Secondary metabolism > terpenoids > terpene biosynthesis > isopentenyl phosphate kinase
Oryza sativa Japonica Group, MapMan bin assignment (MapMan store resource 541)

Identifier: 9.1.4.1
Parent bin: Secondary metabolism > terpenoids > terpene biosynthesis

Genes assigned to this bin (1):
- LOC4326891 (isopentenyl phosphate kinase)
